Organism: Pseudomonas linyingensis. Proteins placed by automatic annotation (unreviewed entries).

Sub-pathway: phosphatidylglycerol from CDP-diacylglycerol
Step 2 of 2: phosphatidylglycerophosphatase (EC 3.1.3.27). Genes: SAMN05216201_10252 (A0A1H6TE44)
  a 1,2-diacyl-sn-glycero-3-phospho-(1'-sn-glycero-3'-phosphate) + H2O = a 1,2-diacyl-sn-glycero-3-phospho-(1'-sn-glycerol) + phosphate [RHEA:33751]

Pathway: phosphatidylglycerol biosynthesis (phospholipid metabolism) in Pseudomonas linyingensis.
